MapMan bin: Protein modification > phosphorylation > CAMK protein kinase superfamily > SNF1-related protein kinase (SnRK2)
Species: Anthoceros agrestis
Database: MapMan bin assignment (PLAZA 5.0)
Identifier: 18.4.5.2
Parent bin: Protein modification > phosphorylation > CAMK protein kinase superfamily

Genes assigned to this bin (1):
- AagrBONN_evm.TU.Sc2ySwM_228.3243
